One subsystem of 10089 (GEMsforTrophicLevels), a genome-scale metabolic model of Mus caroli: 35 reactions and 23 genes.

reaction | equation | compartment | EC | gene rule | PMID
(N-Acetylneuraminyl)-Galactosylglucosylceramide N-Acetylgalactosaminyltransferase | LacCer pool + UDP-N-acetyl-D-galactosamine -> GA2 + H+ + UDP | cytosol | 2.4.1.92 | B4galnt1 [MGP_CAROLIEiJ_G0015882] | -
Ganglioside Galactosyltransferase | GA2 + UDP-galactose -> GA1 + H+ + UDP | cytosol | 2.4.1.62 | B3galt4 [MGP_CAROLIEiJ_G0021427] | -
Beta-Galactoside Alpha-2, 3-Sialyltransferase | CMP-N-acetylneuraminate + GA1 -> CMP + GM1b + H+ | cytosol | 2.4.99.4 | St3gal1 [MGP_CAROLIEiJ_G0019853] or MGP_CAROLIEiJ_G0031566 or St3gal4 [MGP_CAROLIEiJ_G0031948] | -
HMR 0822 | CMP-N-acetylneuraminate + GM1b -> CMP + GD1c + H+ | cytosol | 2.4.99.- | St8sia5 [MGP_CAROLIEiJ_G0022417] | -
HMR 0823 | CMP-N-acetylneuraminate + GM1b -> CMP + GD1a + H+ | cytosol | 2.4.99.-, 2.4.99.7 | St6galnac4 [MGP_CAROLIEiJ_G0023440] or St6galnac5 [MGP_CAROLIEiJ_G0025747] or St6galnac3 [MGP_CAROLIEiJ_G0025748] | -
HMR_0838 | GD1a + H2O -> GM1 + N-acetylneuraminate | cytosol | 3.2.1.18 | Neu2 [MGP_CAROLIEiJ_G0014383] or Neu4 [MGP_CAROLIEiJ_G0014469] or Neu1 [MGP_CAROLIEiJ_G0021485] | -
Beta-Galactosidase | GM1 + H2O -> galactose + GM2 | cytosol | 3.2.1.23 | Glb1l [MGP_CAROLIEiJ_G0014289] and Lct [MGP_CAROLIEiJ_G0014545] and Glb1 [MGP_CAROLIEiJ_G0032768] and Tmppe [MGP_CAROLIEiJ_G0032769] | -
Beta-N-Acetylhexosaminidase | GM2 + H2O -> GM3 + N-acetylgalactosamine | cytosol | 3.2.1.52 | Hexd [MGP_CAROLIEiJ_G0017558] or Hexb [MGP_CAROLIEiJ_G0018815] or Hexa [MGP_CAROLIEiJ_G0032304] | -
Exo-Alpha-Sialidase | GM3 + H2O -> LacCer pool + N-acetylneuraminate | cytosol | 3.2.1.18 | Neu2 [MGP_CAROLIEiJ_G0014383] or Neu4 [MGP_CAROLIEiJ_G0014469] or Neu1 [MGP_CAROLIEiJ_G0021485] | -
Lactosylceramide Alpha-2, 3-Sialyltransferase | CMP-N-acetylneuraminate + LacCer pool -> CMP + GM3 + H+ | cytosol | 2.4.99.9 | St3gal5 [MGP_CAROLIEiJ_G0028495] | -
(N-Acetylneuraminyl)-Galactosylglucosylceramide N-Acetylgalactosaminyltransferase | GM3 + UDP-N-acetyl-D-galactosamine -> GM2 + H+ + UDP | cytosol | 2.4.1.92 | B4galnt1 [MGP_CAROLIEiJ_G0015882] | -
Ganglioside Galactosyltransferase | GM2 + UDP-galactose -> GM1 + H+ + UDP | cytosol | 2.4.1.62 | B3galt4 [MGP_CAROLIEiJ_G0021427] | -
Beta-Galactoside Alpha-2, 3-Sialyltransferase | CMP-N-acetylneuraminate + GM1 -> CMP + GD1a + H+ | cytosol | 2.4.99.4 | St3gal1 [MGP_CAROLIEiJ_G0019853] or MGP_CAROLIEiJ_G0031566 or St3gal4 [MGP_CAROLIEiJ_G0031948] | -
HMR 0839 | CMP-N-acetylneuraminate + GD1a -> CMP + GT1a + H+ | cytosol | 2.4.99.- | St8sia5 [MGP_CAROLIEiJ_G0022417] | -
Alpha-N-Acetylneuraminate Alpha-2, 8-Sialyltransferase | CMP-N-acetylneuraminate + GT1a -> CMP + GQ1b + H+ | cytosol | 2.4.99.8 | St8sia1 [MGP_CAROLIEiJ_G0029039] | -
Exo-Alpha-Sialidase | GQ1b + H2O -> GT1b + N-acetylneuraminate | cytosol | 3.2.1.18 | Neu2 [MGP_CAROLIEiJ_G0014383] or Neu4 [MGP_CAROLIEiJ_G0014469] or Neu1 [MGP_CAROLIEiJ_G0021485] | -
HMR_0845 | GT1b + H2O -> GD1b + N-acetylneuraminate | cytosol | 3.2.1.18 | Neu2 [MGP_CAROLIEiJ_G0014383] or Neu4 [MGP_CAROLIEiJ_G0014469] or Neu1 [MGP_CAROLIEiJ_G0021485] | -
Beta-Galactoside Alpha-2, 3-Sialyltransferase | CMP-N-acetylneuraminate + GD1b -> CMP + GT1b + H+ | cytosol | 2.4.99.4 | St3gal1 [MGP_CAROLIEiJ_G0019853] or MGP_CAROLIEiJ_G0031566 or St3gal4 [MGP_CAROLIEiJ_G0031948] | -
HMR 0846 | CMP-N-acetylneuraminate + GT1b -> CMP + GQ1b + H+ | cytosol | 2.4.99.- | St8sia5 [MGP_CAROLIEiJ_G0022417] | -
Alpha-N-Acetylneuraminate Alpha-2, 8-Sialyltransferase | CMP-N-acetylneuraminate + GD1a -> CMP + GT1b + H+ | cytosol | 2.4.99.8 | St8sia1 [MGP_CAROLIEiJ_G0029039] | -
Alpha-N-Acetylneuraminate Alpha-2, 8-Sialyltransferase | CMP-N-acetylneuraminate + GM1 -> CMP + GD1b + H+ | cytosol | 2.4.99.8 | St8sia1 [MGP_CAROLIEiJ_G0029039] | -
HMR_0850 | GM2 + H2O -> GA2 + N-acetylneuraminate | cytosol | 3.2.1.18 | Neu2 [MGP_CAROLIEiJ_G0014383] or Neu4 [MGP_CAROLIEiJ_G0014469] or Neu1 [MGP_CAROLIEiJ_G0021485] | -
Beta-N-Acetylhexosaminidase | GA2 + H2O -> LacCer pool + N-acetylgalactosamine | cytosol | 3.2.1.52 | Hexd [MGP_CAROLIEiJ_G0017558] or Hexb [MGP_CAROLIEiJ_G0018815] or Hexa [MGP_CAROLIEiJ_G0032304] | -
HMR_0928 | LacCer pool + PAPS <-> lactosylceramide sulfate + PAP | cytosol | 2.8.2.11 | Gal3st1 [MGP_CAROLIEiJ_G0016022] | 1330860
Lactosylceramide Alpha-2, 3-Sialyltransferase | CMP-N-acetylneuraminate + GA2 -> CMP + GM2 + H+ | cytosol | 2.4.99.9 | St6galnac2 [MGP_CAROLIEiJ_G0017453] or St3gal5 [MGP_CAROLIEiJ_G0028495] | -
Alpha-N-Acetylneuraminate Alpha-2, 8-Sialyltransferase | CMP-N-acetylneuraminate + GM2 -> CMP + GD2 + H+ | cytosol | 2.4.99.8 | St8sia1 [MGP_CAROLIEiJ_G0029039] | -
Ganglioside Galactosyltransferase | GD2 + UDP-galactose -> GD1b + H+ + UDP | cytosol | 2.4.1.62 | B3galt4 [MGP_CAROLIEiJ_G0021427] | -
Alpha-N-Acetylneuraminate Alpha-2, 8-Sialyltransferase | CMP-N-acetylneuraminate + GM3 -> CMP + GD3 + H+ | cytosol | 2.4.99.8 | St8sia1 [MGP_CAROLIEiJ_G0029039] | -
(N-Acetylneuraminyl)-Galactosylglucosylceramide N-Acetylgalactosaminyltransferase | GD3 + UDP-N-acetyl-D-galactosamine -> GD2 + H+ + UDP | cytosol | 2.4.1.92 | B4galnt1 [MGP_CAROLIEiJ_G0015882] | -
Alpha-N-Acetylneuraminate Alpha-2, 8-Sialyltransferase | CMP-N-acetylneuraminate + GD3 -> CMP + GT3 + H+ | cytosol | 2.4.99.8, 2.4.99.- | St8sia5 [MGP_CAROLIEiJ_G0022417] or St8sia1 [MGP_CAROLIEiJ_G0029039] | -
HMR_0856 | GT3 + UDP-N-acetyl-D-galactosamine -> GT2 + H+ + UDP | cytosol | 2.4.1.92 | B4galnt1 [MGP_CAROLIEiJ_G0015882] | -
HMR_0857 | GT2 + UDP-galactose -> GT1c + H+ + UDP | cytosol | 2.4.1.62 | B3galt4 [MGP_CAROLIEiJ_G0021427] | -
HMR_0858 | CMP-N-acetylneuraminate + GT1c -> CMP + GQ1c + H+ | cytosol | - | St6galnac2 [MGP_CAROLIEiJ_G0017453] | -
Beta-Galactosidase | GA1 + H2O -> GA2 + galactose | cytosol | 3.2.1.23 | Glb1l [MGP_CAROLIEiJ_G0014289] and Lct [MGP_CAROLIEiJ_G0014545] and Glb1 [MGP_CAROLIEiJ_G0032768] and Tmppe [MGP_CAROLIEiJ_G0032769] | -
Lactosylceramide Alpha-2, 3-Sialyltransferase | CMP-N-acetylneuraminate + GA1 -> CMP + GM1 + H+ | cytosol | 2.4.99.9 | St3gal5 [MGP_CAROLIEiJ_G0028495] | -

Genes: B4galnt1, B3galt4, St3gal1, MGP_CAROLIEiJ_G0031566, St3gal4, Glb1l, Lct, Glb1, Tmppe, St3gal5, Hexd, Hexb, Hexa, St8sia5, St6galnac4, St6galnac5, St6galnac3, Neu2, Neu4, Neu1, St8sia1, St6galnac2, Gal3st1

Subsystem: Glycosphingolipid biosynthesis-ganglio series